Photosynthesis > photorespiration > glycine cleavage system > T-protein aminomethyltransferase component
Arabidopsis thaliana, MapMan bin assignment (Mercator4 X4, Ensembl Plants 39)

Identifier: 1.3.4.2
Parent bin: Photosynthesis > photorespiration > glycine cleavage system

Genes assigned to this bin (1):
- AT1G11860 (Glycine cleavage T-protein family)
